Aminobenzoate degradation - Corynebacterium poyangense
KEGG pathway cpoy00627
Organism: Corynebacterium poyangense (Prokaryotes > Bacteria > Actinomycetota > Corynebacterium)
Genes are placed on KEGG's reference pathway by orthology. The organism may not use every step.
Class: Metabolism > Xenobiotics biodegradation and metabolism

Reactions
* Benzoyl phosphate => Benzoate. Benzoyl phosphate + H2O <=> Benzoate + Orthophosphate (R01421, EC 3.6.1.7). Catalysed by acylphosphatase: GP475_07485.
* Vanillate => 3,4-Dihydroxybenzoate. Vanillate + Oxygen + NADH + H+ <=> 3,4-Dihydroxybenzoate + NAD+ + H2O + Formaldehyde (R05274, EC 1.14.13.82). Catalysed by vanillate monooxygenase: GP475_09050; vanillate monooxygenase ferredoxin subunit: GP475_09045.
* Parathion => Paraoxon. Parathion + [Reduced NADPH---hemoprotein reductase] + Oxygen <=> Paraoxon + [Oxidized NADPH---hemoprotein reductase] + Sulfur + H2O (R05259, EC 1.14.14.1). Catalysed by cytochrome P450 / NADPH-cytochrome P450 reductase: GP475_11010.
* Phenol => Catechol. Phenol + Oxygen + NADPH + H+ <=> Catechol + NADP+ + H2O (R00815, EC 1.14.13.7). Catalysed by phenol 2-monooxygenase (NADPH): GP475_03025.
* Crotonoyl-CoA => (S)-3-Hydroxybutanoyl-CoA. (S)-3-Hydroxybutanoyl-CoA <=> Crotonoyl-CoA + H2O (R03026, EC 4.2.1.17). Catalysed by enoyl-CoA hydratase: GP475_00610.
